A KEGG organism pathway
Organism: Lachnoclostridium phytofermentans (Prokaryotes > Bacteria > Clostridia > Lachnoclostridium)
Genes are placed on KEGG's reference pathway by orthology. The organism may not use every step.

## Reactions
- L-Formylkynurenine => L-Kynurenine. L-Formylkynurenine + H2O <=> Formate + L-Kynurenine (R01959, EC 3.5.1.9). Catalysed by arylformamidase: Cphy_1894.
- 3-Hydroxyanthranilate => Cinnavalininate. 2 3-Hydroxyanthranilate + 4 Oxygen <=> Cinnavalininate + 2 Superoxide + 2 Hydrogen peroxide + 2 H+ (R02670, EC 1.11.1.6). Catalysed by catalase: Cphy_0893.
- Indole-3-acetaldehyde => Indole-3-acetate. Indole-3-acetaldehyde + NAD+ + H2O <=> Indole-3-acetate + NADH + H+ (R02678, EC 1.2.1.3). Catalysed by aldehyde dehydrogenase (NAD+): Cphy_0958, Cphy_3041.
- Formylanthranilate => Anthranilate. Formylanthranilate + H2O <=> Formate + Anthranilate (R00988, EC 3.5.1.9). Catalysed by arylformamidase: Cphy_1894.
- 3-Hydroxykynurenamine => 4,8-Dihydroxyquinoline. 3-Hydroxykynurenamine + Oxygen <=> 4,8-Dihydroxyquinoline + Ammonia + Hydrogen peroxide (R04907, EC 1.4.3.4). Catalysed by monoamine oxidase: Cphy_2915.
- 2-Oxoadipate => Glutaryl-CoA. 2-Oxoadipate + CoA + NAD+ <=> Glutaryl-CoA + CO2 + NADH + H+ (R01933, EC 1.2.1.-). Catalysed by dihydrolipoyl dehydrogenase: Cphy_1543.
- 5-Hydroxy-N-formylkynurenine => 5-Hydroxykynurenine. 5-Hydroxy-N-formylkynurenine + H2O <=> 5-Hydroxykynurenine + Formate (R04911, EC 3.5.1.9). Catalysed by arylformamidase: Cphy_1894.
- 5-Hydroxykynurenamine => 4,6-Dihydroxyquinoline. 5-Hydroxykynurenamine + H2O + Oxygen <=> 4,6-Dihydroxyquinoline + Ammonia + Hydrogen peroxide + H2O (R04908, EC 1.4.3.4). Catalysed by monoamine oxidase: Cphy_2915.
- Serotonin => 5-Hydroxyindoleacetaldehyde. Serotonin + H2O + Oxygen <=> 5-Hydroxyindoleacetaldehyde + Ammonia + Hydrogen peroxide (R02908, EC 1.4.3.4). Catalysed by monoamine oxidase: Cphy_2915.
- 5-Hydroxyindoleacetaldehyde => 5-Hydroxyindoleacetate. 5-Hydroxyindoleacetaldehyde + NAD+ + H2O <=> 5-Hydroxyindoleacetate + H+ + NADH (R04903, EC 1.2.1.3). Catalysed by aldehyde dehydrogenase (NAD+): Cphy_0958, Cphy_3041.
- Tryptamine => Indole-3-acetaldehyde. Tryptamine + H2O + Oxygen <=> Indole-3-acetaldehyde + Ammonia + Hydrogen peroxide (R02173, EC 1.4.3.4). Catalysed by monoamine oxidase: Cphy_2915.

This pathway is Tryptophan metabolism - Lachnoclostridium phytofermentans.
KEGG pathway cpy00380
Class: Metabolism > Amino acid metabolism
